One subsystem of EMBL GEMs Streptacidiphilus melanogenes NBRC 103184, a genome-scale metabolic model of Streptacidiphilus melanogenes NBRC 103184: 16 reactions and 19 genes.
The model file names no subsystems; reactions are grouped by the subsystem or pathway that their identifiers have in BiGG, VMH, KEGG or MetaCyc, so a group may be only a fragment of its pathway.

1. D-alanine-D-alanine dipeptidase, EC 3.4.13.22
   D-Alanyl-D-alanine + H2O → 2 D-Alanine  (cytosol)
   Genes: WP_042383383.1

2. Murein D,D-endopeptidase (murein5px4p) (periplasm)
   H2O + Two disacharide linked murein units, pentapeptide crosslinked tetrapeptide (A2pm->D-ala) (middle of chain) → Two linked disacharide pentapeptide and tetrapeptide murein units (uncrosslinked, middle of chain)  (periplasm)
   Genes: WP_042385537.1 or WP_052434664.1 or WP_052434900.1

3. Murein D,D-endopeptidase (murein4px4px4p) (periplasm)
   H2O + Three disacharide linked murein units (tetrapeptide crosslinked tetrapeptide (A2pm->D-ala) & tetrapeptide corsslinked tetrapeptide (A2pm->D-ala)) (middle of chain) → Three disacharide linked murein units (tetrapeptide crosslinked tetrapeptide (A2pm->D-ala), one uncrosslinked tetrapaptide) (middle of chain)  (periplasm)
   Genes: WP_042385537.1 or WP_052434664.1 or WP_052434900.1

4. Murein lytic transglycosylase (murein4px4p4p) (periplasm)
   Three disacharide linked murein units (tetrapeptide crosslinked tetrapeptide (A2pm->D-ala), one uncrosslinked tetrapaptide) (middle of chain) → N-Acetyl-D-glucosamine(anhydrous)N-Acetylmuramyl-tetrapeptide + Two disacharide linked murein units, tetrapeptide corsslinked tetrapeptide (A2pm->D-ala) (middle of chain)  (periplasm)
   Genes: WP_042389455.1

5. N-Acetyl-D-glucosamine(anhydrous)N-Acetylmuramyl-tetrapeptide amidase (periplasm)
   N-Acetyl-D-glucosamine(anhydrous)N-Acetylmuramyl-tetrapeptide + H2O → L-alanine-D-glutamate-meso-2,6-diaminoheptanedioate-D-alanine + N-Acetyl-D-glucosamine(anhydrous)N-Acetylmuramic acid  (periplasm)
   Genes: WP_063770213.1

6. Tetrapeptide (LalaDgluMdapDala) transport via ABC system (periplasm)
   ATP [cytosol] + H2O [cytosol] + L-alanine-D-glutamate-meso-2,6-diaminoheptanedioate-D-alanine [periplasm] → L-alanine-D-glutamate-meso-2,6-diaminoheptanedioate-D-alanine [cytosol] + ADP [cytosol] + H+ [cytosol] + Phosphate [cytosol]
   Genes: WP_042376533.1 and WP_042377008.1 and WP_042385309.1 and WP_042389999.1 and WP_084725785.1

7. Tetrapeptide L,D-carboxypeptidase
   L-alanine-D-glutamate-meso-2,6-diaminoheptanedioate-D-alanine + H2O → L-alanine-D-glutamate-meso-2,6-diaminoheptanedioate + D-Alanine  (cytosol)
   Genes: WP_042382195.1

8. UDP-N-acetylmuramate:L-alanyl-gamma-D-glutamyl-meso-diaminopimelate ligase
   L-alanine-D-glutamate-meso-2,6-diaminoheptanedioate + ATP + UDP-N-acetylmuramate → ADP + H+ + Phosphate + UDP-N-acetylmuramoyl-L-alanyl-D-gamma-glutamyl-meso-2,6-diaminopimelate  (cytosol)

9. Murein D,D-endopeptidase (murein4px4p) (periplasm)
   H2O + Two disacharide linked murein units, tetrapeptide corsslinked tetrapeptide (A2pm->D-ala) (middle of chain) → Two linked disacharide tetrapeptide murein units (uncrosslinked, middle of chain)  (periplasm)
   Genes: WP_042385537.1 or WP_052434664.1 or WP_052434900.1

10. Murein lytic transglycosylase (murein4p4p) (periplasm)
   Two linked disacharide tetrapeptide murein units (uncrosslinked, middle of chain) → 2 N-Acetyl-D-glucosamine(anhydrous)N-Acetylmuramyl-tetrapeptide  (periplasm)
   Genes: WP_042389455.1

11. Murein L,D-endopeptidase (murein3px3p) (periplasm)
   H2O + Two disacharide linked murein units, tripeptide crosslinked tripeptide (A2pm->A2pm) (middle of chain) → Two linked disacharide tripeptide murein units (uncrosslinked, middle of chain)  (periplasm)
   Genes: WP_042375811.1 or WP_042390045.1 or WP_052434460.1 or WP_052434632.1 or WP_084724681.1

12. Murein lytic transglycosylase (murein3p3p) (periplasm)
   Two linked disacharide tripeptide murein units (uncrosslinked, middle of chain) → 2 N-Acetyl-D-glucosamine(anhydrous)N-Acetylmuramyl-tripeptide  (periplasm)
   Genes: WP_042389455.1

13. N-Acetyl-D-glucosamine(anhydrous)N-Acetylmuramyl-tripeptide amidase (periplasm)
   N-Acetyl-D-glucosamine(anhydrous)N-Acetylmuramyl-tripeptide + H2O → L-alanine-D-glutamate-meso-2,6-diaminoheptanedioate + N-Acetyl-D-glucosamine(anhydrous)N-Acetylmuramic acid  (periplasm)
   Genes: WP_063770213.1

14. Tripeptide (LalaDgluMdap) transport via ABC system (periplasm)
   ATP [cytosol] + H2O [cytosol] + L-alanine-D-glutamate-meso-2,6-diaminoheptanedioate [periplasm] → L-alanine-D-glutamate-meso-2,6-diaminoheptanedioate [cytosol] + ADP [cytosol] + H+ [cytosol] + Phosphate [cytosol]
   Genes: (WP_042376533.1 and WP_042377008.1 and WP_042377417.1 and WP_042385309.1 and WP_042389999.1) or (WP_042376533.1 and WP_042377008.1 and WP_042385309.1 and WP_042389999.1 and WP_084725371.1)

15. Murein L,D-endopeptidase (murein5px3p) (periplasm)
   H2O + Two disacharide linked murein units, pentapeptide corsslinked tripeptide (A2pm->A2pm) (middle of chain) → Two linked disacharide pentapeptide and tripeptide murein units (uncrosslinked, middle of chain)  (periplasm)
   Genes: WP_042375811.1 or WP_042390045.1 or WP_052434460.1 or WP_052434632.1 or WP_084724681.1

16. Murein lytic transglycosylase (murein4p3p) (periplasm)
   Two linked disacharide tetrapeptide and tripeptide murein units (uncrosslinked, middle of chain) → N-Acetyl-D-glucosamine(anhydrous)N-Acetylmuramyl-tripeptide + N-Acetyl-D-glucosamine(anhydrous)N-Acetylmuramyl-tetrapeptide  (periplasm)
   Genes: WP_042389455.1

Genes: WP_042376533.1, WP_042377008.1, WP_042377417.1, WP_042385309.1, WP_042389999.1, WP_084725371.1, WP_042382195.1, WP_084725785.1, WP_063770213.1, WP_042383383.1, WP_042385537.1, WP_052434664.1, WP_052434900.1, WP_042375811.1, WP_042390045.1, WP_052434460.1, WP_052434632.1, WP_084724681.1, WP_042389455.1

Subsystem: Murein Recycling